ROS detoxification in Haemonchus contortus
Subsystem of Haecon_GEMv08 (haecon-GEM), a genome-scale metabolic model of Haemonchus contortus. It holds 10 reactions and 6 genes.

- 2 H+ + 2 O2- -> H2O2 + O2 in the cytosol. superoxide:superoxide oxidoreductase, encoded by V3C99_004437 or V3C99_004864 or V3C99_012721. PMID 17603022, 6240978, 7876265.
- 2 H2O2 -> 2 H2O + O2 in the cytosol. hydrogen-peroxide:hydrogen-peroxide oxidoreductase, encoded by V3C99_013368 or V3C99_013370 or V3C99_013371. PMID 12054464, 1657986.
- 2 H2O2 -> 2 H2O + O2 in the mitochondria. hydrogen-peroxide:hydrogen-peroxide oxidoreductase, encoded by V3C99_013368 or V3C99_013370 or V3C99_013371. PMID 12054464, 1657986.
- bilirubin + bilirubin-bisglucuronoside -> 2 bilirubin-monoglucuronoside in the endoplasmic reticulum. bilirubin-glucuronoside:bilirubin-glucuronoside D-glucuronosyltransferase, no gene assigned.
- hydroxide <-> hydroxyl radical in the cytosol. MAR06608, no gene assigned.
- 2 H+ + 2 O2- -> H2O2 + O2 in the extracellular. superoxide:superoxide oxidoreductase, encoded by V3C99_012721.
- 2 H+ + 2 O2- -> H2O2 + O2 in the mitochondria. superoxide:superoxide oxidoreductase, encoded by V3C99_004437 or V3C99_004864.
- 2 H+ + 2 O2- -> H2O2 + O2 in the nucleus. superoxide:superoxide oxidoreductase, encoded by V3C99_012721.
- 2 H+ + 2 O2- -> FAD + FADH2 in the peroxisome. superoxide:superoxide oxidoreductase, encoded by V3C99_012721.
- 2 H2O2 -> 2 H2O + O2 in the endoplasmic reticulum. Catalase, no gene assigned.